L-arginine biosynthesis in Prevotella micans F0438

Class: Amino-acid biosynthesis. Proteins placed by automatic annotation (unreviewed entries).

Sub-pathway: carbamoyl phosphate from bicarbonate
Step 1 of 1: carbamoyl-phosphate synthase (glutamine-hydrolyzing) (EC 6.3.5.5). Genes: carA (HMPREF9140_00989, H1Q216)
  hydrogencarbonate + L-glutamine + 2 ATP + H2O = carbamoyl phosphate + L-glutamate + 2 ADP + phosphate + 2 H(+) [RHEA:18633]
  L-glutamine + H2O = L-glutamate + NH4(+) [RHEA:15889]

Not placed at a step:
Other members. Genes: argR (HMPREF9140_00081, H1PZJ3)
